# Glycerolipid metabolism - Hymenobacter cellulosivorans
KEGG pathway hcf00561
Organism: Hymenobacter cellulosivorans (Prokaryotes > Bacteria > Bacteroidota > Hymenobacter)
Projected from a reference pathway through KEGG orthologs, so not all of it need apply to this organism.
Only part of this genome's gene assignments is listed here.
Class: Metabolism > Lipid metabolism

[Reactions]
- 1-Acyl-sn-glycerol 3-phosphate => Phosphatidate. Phosphatidate + CoA <=> 1-Acyl-sn-glycerol 3-phosphate + Acyl-CoA (R02241, EC 2.3.1.51). Catalysed by 1-acyl-sn-glycerol-3-phosphate acyltransferase: MUN80_24285.
- Glycerol => sn-Glycerol 3-phosphate. ATP + Glycerol <=> ADP + sn-Glycerol 3-phosphate (R00847, EC 2.7.1.30). Catalysed by glycerol kinase: glpK (MUN80_10700).
- Acyl phosphate + sn-Glycerol 3-phosphate => 1-Acyl-sn-glycerol 3-phosphate. Acyl phosphate + sn-Glycerol 3-phosphate <=> 1-Acyl-sn-glycerol 3-phosphate + Orthophosphate (R12241, EC 2.3.1.275). Catalysed by acyl phosphate:glycerol-3-phosphate acyltransferase: plsY (MUN80_07555).
- D-Glyceraldehyde <=> D-Glycerate. D-Glyceraldehyde + NAD+ + H2O <=> D-Glycerate + NADH + H+ (R01752, EC 1.2.1.3). Catalysed by aldehyde dehydrogenase (NAD+): MUN80_02645.
- Glycerol <=> D-Glyceraldehyde. Glycerol + NADP+ <=> D-Glyceraldehyde + NADPH + H+ (R01041, EC 1.1.1.2). Catalysed by alcohol dehydrogenase (NADP+): MUN80_20945.
- Acyl-[acyl-carrier protein] => Acyl phosphate. Acyl-[acyl-carrier protein] + Orthophosphate <=> Acyl phosphate + Acyl-carrier protein (R12240, EC 2.3.1.274). Catalysed by phosphate acyltransferase: plsX (MUN80_15985).
